Organism: Mucilaginibacter pallidiroseus. Proteins placed by automatic annotation (unreviewed entries).

Sub-pathway: L-tryptophan from chorismate
Step 2 of 5: anthranilate phosphoribosyltransferase (EC 2.4.2.18). Genes: trpD (FPZ43_02535, A0A563UJ53)
  N-(5-phospho-beta-D-ribosyl)anthranilate + diphosphate = 5-phospho-alpha-D-ribose 1-diphosphate + anthranilate [RHEA:11768]
Step 3 of 5: phosphoribosylanthranilate isomerase (EC 5.3.1.24). Genes: trpF (FPZ43_02530, A0A563UJ07)
  N-(5-phospho-beta-D-ribosyl)anthranilate = 1-(2-carboxyphenylamino)-1-deoxy-D-ribulose 5-phosphate [RHEA:21540]
Step 4 of 5: indole-3-glycerol-phosphate synthase (EC 4.1.1.48). Genes: trpC (FPZ43_08760, A0A563UEY9)
  1-(2-carboxyphenylamino)-1-deoxy-D-ribulose 5-phosphate + H(+) = (1S,2R)-1-C-(indol-3-yl)glycerol 3-phosphate + CO2 + H2O [RHEA:23476]
Step 5 of 5: tryptophan synthase (EC 4.2.1.20). Genes: trpB (FPZ43_02525, A0A563UJ83), trpA (FPZ43_02775, A0A563UJC9)
  (1S,2R)-1-C-(indol-3-yl)glycerol 3-phosphate + L-serine = D-glyceraldehyde 3-phosphate + L-tryptophan + H2O [RHEA:10532]

Pathway: L-tryptophan biosynthesis (amino-acid biosynthesis) in Mucilaginibacter pallidiroseus.
